CRISPR-Cas system in Shigella flexneri 2a 301

Genome GCF_000006925.2 (Gammaproteobacteria); 2 of 46 orthologous groups present.

- Cas3, CRISPR-Cas type I system-associated endonuclease/helicase Cas3 (COG1203): SF2777 (NP_708559.1, 336 aa)
- Csa3, CRISPR-associated protein Csa3, CARF domain (COG3415): CP0075 (NP_858208.1, 343 aa), CP0239 (NP_858372.1, 318 aa)
Not found in this genome: Csm5 (COG1332), Cmr4 (COG1336), Csm3 (COG1337), Cas2 (COG1343), Cas10 (COG1353), Cmr1 (COG1367), Csm2 (COG1421), Cas4 (COG1468), Csx1 (COG1517), Cas1 (COG1518), Csm4 (COG1567), Cas6 (COG1583), Cmr6 (COG1604), Cas5 (COG1688), Cmr3 (COG1769), Cas7 (COG1857), Cas3 (COG2254), Cmr5 (COG3337), Cas9 (COG3513), Cas7 (COG3649), Csm6 (COG4006), Cas4 (COG4343), Cas6a (COG5551), Cas10d (COG5930), Cas12a (COG5931), Cas3f (COG5932), Cas5f (COG5933), Cas6e (COG5934), Cas6f (COG5935), Cas7f (COG5936), Cas8a4 (COG5937), Cas8b1 (COG5938), Cas8b2 (COG5939), Cas8b3 (COG5940), Cas8c (COG5941), Cas8e (COG5942), Cas8f (COG5943), Cas8g1 (COG5944), Csb1gr7 (COG5945), Csb5gr5 (COG5946), Csc1gr5 (COG5947), Csc2gr7 (COG5948), Cse2gr11 (COG5949), Csx10gr5 (COG5950)
